Organism: Caenorhabditis elegans

## Reactions catalysed
Bisdiphosphoinositol tetrakisphosphate + Water => 5-Diphosphoinositol pentakisphosphate + Phosphate
5-Diphosphoinositol pentakisphosphate + Water => Myo-inositol hexakisphosphate + Phosphate

Enzyme or complex: Diphosphoinositol polyphosphate phosphohydrolase 1 (Uncharacterized protein, CELE_Y92H12BL.5, UniProt Q95XC4)